Predicted complex DNM1-DNM2-DNM3
Organism: Homo sapiens
Complex Portal accession: CPX-25035

Components:
1. DNM2 (Dynamin-2, UniProt P50570)
2. DNM1 (Dynamin-1, UniProt Q05193)
3. DNM3 (Dynamin-3, UniProt Q9UQ16)

hu.MAP: huMAP3_04026.1
Evidence: machine learning method evidence used in automatic assertion (ECO:0008004)